EMBL GEMs Actinoalloteichus hoggarensis DSM 45943: Purine and Pyrimidine Biosynthesis
Organism: Actinoalloteichus hoggarensis DSM 45943
21 reactions and 24 genes.
The model file names no subsystems; reactions are grouped by the subsystem or pathway that their identifiers have in BiGG, VMH, KEGG or MetaCyc, so a group may be only a fragment of its pathway.

- L-Aspartate + GTP + IMP -> N6-(1,2-Dicarboxyethyl)-AMP + GDP + 2 H+ + Phosphate in the cytosol. Adenylosuccinate synthase (EC 6.3.4.4), encoded by WP_093943866.1.
- N6-(1,2-Dicarboxyethyl)-AMP <-> AMP + Fumarate in the cytosol. Adenylsuccinate lyase (EC 4.3.2.2), encoded by WP_093943851.1.
- (S)-2-[5-Amino-1-(5-phospho-D-ribosyl)imidazole-4-carboxamido]succinate <-> 5-Amino-1-(5-Phospho-D-ribosyl)imidazole-4-carboxamide + Fumarate in the cytosol. Adenylosuccinate lyase (EC 4.3.2.2), encoded by WP_093943851.1.
- 10-Formyltetrahydrofolate + 5-Amino-1-(5-Phospho-D-ribosyl)imidazole-4-carboxamide <-> 5-Formamido-1-(5-phospho-D-ribosyl)imidazole-4-carboxamide + 5,6,7,8-Tetrahydrofolate in the cytosol. Phosphoribosylaminoimidazolecarboxamide formyltransferase (EC 2.1.2.3), encoded by WP_093944815.1.
- H2O + IMP <-> 5-Formamido-1-(5-phospho-D-ribosyl)imidazole-4-carboxamide in the cytosol. IMP cyclohydrolase (EC 3.5.4.10), encoded by WP_093944815.1.
- 10-Formyltetrahydrofolate + N1-(5-Phospho-D-ribosyl)glycinamide <-> N2-Formyl-N1-(5-phospho-D-ribosyl)glycinamide + H+ + 5,6,7,8-Tetrahydrofolate in the cytosol. Phosphoribosylglycinamide formyltransferase (EC 2.1.2.2), encoded by WP_093943606.1.
- ATP + N2-Formyl-N1-(5-phospho-D-ribosyl)glycinamide + L-Glutamine + H2O -> ADP + 2-(Formamido)-N1-(5-phospho-D-ribosyl)acetamidine + L-Glutamate + H+ + Phosphate in the cytosol. Phosphoribosylformylglycinamidine synthase (EC 6.3.5.3), encoded by WP_093943843.1 and WP_093943844.1.
- ATP + 2-(Formamido)-N1-(5-phospho-D-ribosyl)acetamidine -> ADP + 5-amino-1-(5-phospho-D-ribosyl)imidazole + 2 H+ + Phosphate in the cytosol. Phosphoribosylaminoimidazole synthase (EC 6.3.3.1), encoded by WP_093943838.1.
- L-Aspartate + Carbamoyl phosphate -> N-Carbamoyl-L-aspartate + H+ + Phosphate in the cytosol. Aspartate carbamoyltransferase (EC 2.1.3.2), encoded by WP_093941359.1.
- (S)-Dihydroorotate + H2O <-> N-Carbamoyl-L-aspartate + H+ in the cytosol. Dihydroorotase (EC 3.5.2.3), encoded by WP_093941360.1.
- ATP + L-Glutamine + H2O + UTP -> ADP + CTP + L-Glutamate + 2 H+ + Phosphate in the cytosol. CTP synthase (glutamine) (EC 6.3.4.2), encoded by WP_093944609.1.
- (S)-Dihydroorotate + Ubiquinone-8 -> Orotate + Ubiquinol-8 in the cytosol. Dihydoorotic acid dehydrogenase (quinone8), encoded by WP_093943746.1.
- Orotidine 5'-phosphate + Diphosphate <-> Orotate + 5-Phospho-alpha-D-ribose 1-diphosphate in the cytosol. Orotate phosphoribosyltransferase (EC 2.4.2.10), encoded by WP_093943877.1.
- L-Glutamine + H2O + 5-Phospho-alpha-D-ribose 1-diphosphate -> L-Glutamate + Diphosphate + 5-Phospho-beta-D-ribosylamine in the cytosol. Glutamine phosphoribosyldiphosphate amidotransferase (EC 2.4.2.14), encoded by WP_093940999.1 or WP_093944864.1.
- ATP + Glycine + 5-Phospho-beta-D-ribosylamine <-> ADP + N1-(5-Phospho-D-ribosyl)glycinamide + H+ + Phosphate in the cytosol. Phosphoribosylglycinamide synthase (EC 6.3.4.13), encoded by WP_093943864.1.
- (S)-Dihydroorotate + Menaquinone 8 -> Menaquinol 8 + Orotate in the cytosol. Dihydroorotic acid (menaquinone-8), encoded by WP_093943746.1 or (WP_093943042.1 and WP_093944694.1).
- H2O + IMP + NAD+ -> H+ + NADH + Xanthosine 5'-phosphate in the cytosol. IMP dehydrogenase (EC 1.1.1.205), encoded by WP_093940134.1 and WP_093943633.1 and WP_093943634.1.
- ATP + Ammonium + Xanthosine 5'-phosphate -> AMP + GMP + 2 H+ + Diphosphate in the cytosol. GMP synthase (EC 6.3.5.2), encoded by WP_093943230.1.
- ATP + L-Glutamine + H2O + Xanthosine 5'-phosphate -> AMP + L-Glutamate + GMP + 2 H+ + Diphosphate in the cytosol. GMP synthase (EC 6.3.5.2), encoded by WP_093943230.1 or WP_093943629.1.
- H+ + Orotidine 5'-phosphate -> CO2 + UMP in the cytosol. Orotidine-5'-phosphate decarboxylase (EC 4.1.1.23), encoded by WP_093941363.1.
- 5-amino-1-(5-phospho-D-ribosyl)imidazole-4-carboxylate + L-Aspartate + ATP -> (S)-2-[5-Amino-1-(5-phospho-D-ribosyl)imidazole-4-carboxamido]succinate + ADP + H+ + Phosphate in the cytosol. Phosphoribosylaminoimidazolesuccinocarboxamide synthase (EC 6.3.2.6), encoded by WP_093943465.1.